A KEGG organism pathway
Organism: Prunus mume (Japanese apricot) (Eukaryotes > Plants > Eudicots > Rose family)
Derived from the reference map by orthology, which does not show that the pathway is active here.

Genes:
RPS1 (103323230): 30S ribosomal protein S1, chloroplastic [K02945]
PDE338 (103336208): uncharacterized protein LOC103336208 isoform X1 [K02945]
rps2 (18668006): ribosomal protein S2 [K02967]
107881882: ribosomal protein S3, mitochondrial-like [K02982]
rps3 (18668070): ribosomal protein S3 [K02982]
rps4 (18668028): ribosomal protein S4 [K02986]
EMB3113 (103324786): 30S ribosomal protein S5, chloroplastic [K02988]
103333464: uncharacterized protein LOC103333464 [K02988]
103327696: uncharacterized protein LOC103327696 [K02990]
103337768: 30S ribosomal protein S6 alpha, chloroplastic [K02990]
103341188: 30S ribosomal protein S6-like isoform X1 [K02990]
rps7 (18668080): ribosomal protein S7 [K02992]
rps7 (18668105): ribosomal protein S7 [K02992]
rps8 (18668067): ribosomal protein S8 [K02994]
RPS9 (103325649): 30S ribosomal protein S9, chloroplastic [K02996]
103327817: uncharacterized protein LOC103327817 [K02996]
103342735: 30S ribosomal protein S10, chloroplastic [K02946]
NFD3 (103335803): probable ribosomal protein S11, mitochondrial [K02948]
rps11 (18668065): ribosomal protein S11 [K02948]
rps12 (18668057): ribosomal protein S12 [K02950]
rps12 (18668114): ribosomal protein S12 [K02950]
103332925: 30S ribosomal protein S13, chloroplastic-like [K02952]
103332926: small ribosomal subunit protein S13, mitochondrial isoform X1 [K02952]
rps14 (18668023): ribosomal protein S14 [K02954]
rps15 (18668098): ribosomal protein S15 [K02956]
103340701: 30S ribosomal protein S16 isoform X2 [K02959]
rps16 (18667995): ribosomal protein S16 [K02959]
RPS17 (103327956): 30S ribosomal protein S17, chloroplastic [K02961]
107881807: 30S ribosomal protein S17-like [K02961]
rps18 (18668055): ribosomal protein S18 [K02963]
LOC107881186 (107881186): ribosomal protein S19, mitochondrial-like [K02965]
rps19 (18668072): ribosomal protein S19 [K02965]
PRPS20 (103326065): 30S ribosomal protein S20, chloroplastic [K02968]
103328903: uncharacterized protein LOC103328903 [K02970]
103331131: 40S ribosomal protein S2-4 [K02981]
103331132: 40S ribosomal protein S2-4-like [K02981]
103320627: 40S ribosomal protein S3-2 [K02985]
103327647: 40S ribosomal protein S3-3 [K02985]
103340561: 40S ribosomal protein S3-3-like [K02985]
103318616: 40S ribosomal protein S3a-2 [K02984]
103324006: 40S ribosomal protein S3a [K02984]
103325538: 40S ribosomal protein S4-like [K02987]
103332827: 40S ribosomal protein S4-1 [K02987]
103333190: 40S ribosomal protein S4 [K02987]
103319937: 40S ribosomal protein S5 [K02989]
103339594: 40S ribosomal protein S5-like [K02989]
103339595: 40S ribosomal protein S5-like [K02989]
103319559: 40S ribosomal protein S6-like [K02991]
103333920: 40S ribosomal protein S6 [K02991]
103323485: 40S ribosomal protein S7-like [K02993]
103327386: 40S ribosomal protein S7-like [K02993]
103338779: 40S ribosomal protein S7 [K02993]
103322640: 40S ribosomal protein S8 [K02995]
103326606: 40S ribosomal protein S8-like [K02995]
103329994: 40S ribosomal protein S9-2 [K02997]
103338392: 40S ribosomal protein S9-2-like [K02997]
103319470: 40S ribosomal protein S10-like [K02947]
103319526: 40S ribosomal protein S10-2-like [K02947]
103319527: 40S ribosomal protein S10-like [K02947]
103330843: 40S ribosomal protein S10-like [K02947]
103337586: LOW QUALITY PROTEIN: 40S ribosomal protein S10 [K02947]
103319736: 40S ribosomal protein S11 [K02949]
103341204: 40S ribosomal protein S11-like [K02949]
103328169: 40S ribosomal protein S12 [K02951]
103341249: 40S ribosomal protein S12-like [K02951]
103327192: 40S ribosomal protein S13 [K02953]
103330570: 40S ribosomal protein S13-2-like [K02953]
RPS13A (103331776): 40S ribosomal protein S13 [K02953]
103333324: 40S ribosomal protein S13-2-like [K02953]
103328521: 40S ribosomal protein S14 [K02955]
103341750: 40S ribosomal protein S14-3 [K02955]
107880067: 40S ribosomal protein S14 [K02955]
103318657: 40S ribosomal protein S15-4-like [K02958]
103324162: 40S ribosomal protein S15-4 [K02958]
103322865: 40S ribosomal protein S15a-1 [K02957]
103326608: 40S ribosomal protein S15a-5-like [K02957]
103332608: 40S ribosomal protein S15a-1 [K02957]
103336307: 40S ribosomal protein S15a-5 [K02957]
103322801: 40S ribosomal protein S16 [K02960]
103335244: 40S ribosomal protein S16-like [K02960]
103330985: 40S ribosomal protein S17 [K02962]
103341720: 40S ribosomal protein S17-2-like [K02962]
103324057: 40S ribosomal protein S18 [K02964]
103334141: 40S ribosomal protein S18-like [K02964]
103330092: 40S ribosomal protein S19-3 [K02966]
103338597: 40S ribosomal protein S19-3 [K02966]
103333327: 40S ribosomal protein S20-2-like [K02969]
103333328: 40S ribosomal protein S20-2 [K02969]
103324439: 40S ribosomal protein S21-2-like [K02971]
103324449: 40S ribosomal protein S21-2-like [K02971]
103344036: 40S ribosomal protein S21-2 [K02971]
103344154: 40S ribosomal protein S21-2 [K02971]
103344393: 40S ribosomal protein S21-2-like [K02971]
103324529: 40S ribosomal protein S23 [K02973]
103332414: 40S ribosomal protein S23 [K02973]
103318569: 40S ribosomal protein S24-1 [K02974]
103334139: 40S ribosomal protein S24-1-like [K02974]
103341323: 40S ribosomal protein S24-1-like [K02974]
103331113: 40S ribosomal protein S25 [K02975]
103339035: 40S ribosomal protein S25 [K02975]
103332882: 40S ribosomal protein S26-3-like [K02976]
103340825: 40S ribosomal protein S26-3-like [K02976]
103322162: 40S ribosomal protein S27-2 [K02978]
103322243: 40S ribosomal protein S27-2 [K02978]
103321789: ubiquitin [K02977]
103327275: ubiquitin-40S ribosomal protein S27a [K02977]
103319349: 40S ribosomal protein S28-like [K02979]
103325129: 40S ribosomal protein S28 [K02979]
103339588: 40S ribosomal protein S28-like [K02979]
103339593: 40S ribosomal protein S28 [K02979]
103320410: 40S ribosomal protein S29-like [K02980]
103335207: 40S ribosomal protein S29 [K02980]
103340356: 40S ribosomal protein S30 [K02983]
103342869: 40S ribosomal protein S30 [K02983]
103327754: 40S ribosomal protein Sa-2-like [K02998]
103342812: 40S ribosomal protein SA-like [K02998]
103330661: 50S ribosomal protein L1, chloroplastic [K02863]
107881998: 50S ribosomal protein L2, chloroplastic [K02886]
rpl2 (18668073): ribosomal protein L2 [K02886]
rpl2 (18668113): ribosomal protein L2 [K02886]
RPL3P (103323296): 50S ribosomal protein L3-2, chloroplastic [K02906]
103331369: 50S ribosomal protein L3, chloroplastic [K02906]
RPL4 (103320562): 50S ribosomal protein L4, chloroplastic [K02926]
103330832: 50S ribosomal protein L4-like [K02926]
103332075: 50S ribosomal protein L5, chloroplastic [K02931]
EMB2394 (103323372): 50S ribosomal protein L6, chloroplastic [K02933]
103339551: 60S ribosomal protein L6, mitochondrial [K02933]
103325485: 50S ribosomal protein L7/L12 [K02935]
103329836: 50S ribosomal protein L7/L12-like [K02935]
103329846: 50S ribosomal protein L12, chloroplastic-like [K02935]
103335837: 50S ribosomal protein L7/L12-like [K02935]
103338347: 50S ribosomal protein L7/L12 [K02935]
103340146: 50S ribosomal protein L7/L12 [K02935]
107880880: 50S ribosomal protein L7/L12-like [K02935]
107881309: 50S ribosomal protein L7/L12 [K02935]
107881312: 50S ribosomal protein L7/L12-like isoform X1 [K02935]
RPL9 (103326231): 50S ribosomal protein L9, chloroplastic [K02939]
103333618: 50S ribosomal protein L9 [K02939]
EMB3136 (103334470): 50S ribosomal protein L10, chloroplastic [K02864]
103335268: 54S ribosomal protein L19, mitochondrial-like [K02867]
MRPL11 (103340310): 54S ribosomal protein L19, mitochondrial [K02867]
PRPL11 (103343956): 50S ribosomal protein L11, chloroplastic [K02867]
EMB1473 (103325925): 50S ribosomal protein L13, chloroplastic [K02871]
103328643: 50S ribosomal protein L13 [K02871]
107880562: 50S ribosomal protein HLP, mitochondrial-like isoform X1 [K02874]
107881423: 50S ribosomal protein HLP, mitochondrial-like [K02874]
rpl14 (18668068): ribosomal protein L14 [K02874]
103332048: 50S ribosomal protein L15-like [K02876]
103335627: 50S ribosomal protein L15-like [K02876]
RPL15 (103341489): 50S ribosomal protein L15, chloroplastic [K02876]
rpl16 (18668069): ribosomal protein L16 [K02878]
103318692: 50S ribosomal protein L17-like [K02879]
103342420: 50S ribosomal protein L17, chloroplastic [K02879]
103342558: 50S ribosomal protein L17-like [K02879]
103319298: 50S ribosomal protein L18-like [K02881]
103322198: 50S ribosomal protein L18, chloroplastic [K02881]
103324195: uncharacterized protein LOC103324195 [K02881]
103331444: 50S ribosomal protein L18-like [K02881]
103337022: 50S ribosomal protein L19-2, chloroplastic [K02884]
103337945: 50S ribosomal protein L19, chloroplastic-like [K02884]
107880394: 50S ribosomal protein L20-like [K02887]
107880798: 50S ribosomal protein L20-like [K02887]
rpl20 (18668056): ribosomal protein L20 [K02887]
NFD1 (103324769): 50S ribosomal protein L21, mitochondrial [K02888]
103328523: 50S ribosomal protein L21, chloroplastic-like [K02888]
RPL21C (103343881): 50S ribosomal protein L21, chloroplastic-like [K02888]
103342894: uncharacterized protein LOC103342894 [K02890]
107881757: 50S ribosomal protein L22, chloroplastic-like [K02890]
rpl22 (18668071): ribosomal protein L22 [K02890]
103332978: uncharacterized protein LOC103332978 [K02892]
rpl23 (18668074): ribosomal protein L23 [K02892]
rpl23 (18668111): ribosomal protein L23 [K02892]
103342482: 50S ribosomal protein L24, chloroplastic [K02895]
107880405: 50S ribosomal protein L24-like [K02895]
107881418: 50S ribosomal protein L24-like isoform X1 [K02895]
103323524: 50S ribosomal protein L25-like [K02897]
103339950: 50S ribosomal protein L25 [K02897]
RPL27 (103330331): 50S ribosomal protein L27, chloroplastic [K02899]
107881407: 50S ribosomal protein L27-like [K02899]
103320100: 39S ribosomal protein L28, mitochondrial [K02902]
PRPL28 (103323908): 50S ribosomal protein L28, chloroplastic [K02902]
103333041: 50S ribosomal protein L29, chloroplastic [K02904]
103329330: 50S ribosomal protein L30 [K02907]
EMB2184 (103320873): 50S ribosomal protein L31, chloroplastic [K02909]
103324256: uncharacterized protein LOC103324256 [K02911]
rpl32 (18668088): ribosomal protein L32 [K02911]
LOC103322908 (103322908): 50S ribosomal protein L33 [K02913]
rpl33 (18668054): ribosomal protein L33 [K02913]
103324885: 50S ribosomal protein L34, chloroplastic [K02914]
103327681: uncharacterized protein LOC103327681 [K02914]
PRPL35 (103323387): 50S ribosomal protein L35, chloroplastic [K02916]
rpl36 (18668066): ribosomal protein L36 [K02919]
103319017: 60S ribosomal protein L3-2 [K02925]
RP1 (103336248): 60S ribosomal protein L3 [K02925]
103323672: 60S ribosomal protein L4 [K02930]
103340499: 60S ribosomal protein L4 [K02930]
103324097: 60S ribosomal protein L5-2-like [K02932]
103341311: 60S ribosomal protein L5 [K02932]
103327250: 60S ribosomal protein L6-like [K02934]
103330521: 60S ribosomal protein L6-3-like [K02934]
103339441: 60S ribosomal protein L6-3-like [K02934]
103323635: 60S ribosomal protein L7-2-like [K02937]
103327405: 60S ribosomal protein L7-2 [K02937]
103328165: 60S ribosomal protein L7-1 [K02937]
103330306: 60S ribosomal protein L7a isoform X1 [K02936]
103338105: 60S ribosomal protein L7a [K02936]
103322322: 60S ribosomal protein L8-3 [K02938]
103325312: 60S ribosomal protein L8-3-like [K02938]
103333548: 60S ribosomal protein L9-1 [K02940]
103337887: 60S ribosomal protein L9-like [K02940]
103335506: 60S ribosomal protein L10 [K02866]
103337732: 60S ribosomal protein L10-like [K02866]
103344040: LOW QUALITY PROTEIN: 60S ribosomal protein L10 [K02866]
PGY1 (103328006): 60S ribosomal protein L10a [K02865]
103339677: 60S ribosomal protein L10a-1 [K02865]
103324973: 60S ribosomal protein L11 [K02868]
103328328: 60S ribosomal protein L11 isoform X1 [K02868]
103325279: 60S ribosomal protein L12 [K02870]
103342131: 60S ribosomal protein L12 [K02870]
103333527: 60S ribosomal protein L13-3-like [K02873]
103336730: 60S ribosomal protein L13-1 [K02873]
103324235: 60S ribosomal protein L13a-4 [K02872]
103334314: 60S ribosomal protein L13a-1-like [K02872]
103323899: 60S ribosomal protein L14-1-like isoform X1 [K02875]
103324074: 60S ribosomal protein L14-2-like [K02875]
103334449: 60S ribosomal protein L14-1 [K02875]
103333369: 60S ribosomal protein L15-like [K02877]
103337073: 60S ribosomal protein L15 [K02877]
103339721: 60S ribosomal protein L15-like [K02877]
103342960: 60S ribosomal protein L15-1-like [K02877]
103322052: 60S ribosomal protein L17-2 [K02880]
103330344: 60S ribosomal protein L17-2-like [K02880]
103338052: 60S ribosomal protein L17-2 [K02880]
103333982: 60S ribosomal protein L18-2 [K02883]
103343678: 60S ribosomal protein L18-2 [K02883]
103344474: uncharacterized protein LOC103344474 [K02883]
103318535: uncharacterized protein LOC103318535 isoform X1 [K02882]
103320679: uncharacterized protein LOC103320679 isoform X1 [K02882]
103325113: 60S ribosomal protein L18a-2 [K02882]
103335420: uncharacterized protein LOC103335420 isoform X1 [K02882]
103337634: uncharacterized protein LOC103337634 isoform X1 [K02882]
103341484: uncharacterized protein LOC103341484 isoform X1 [K02882]
103343046: uncharacterized protein LOC103343046 isoform X1 [K02882]
103343558: uncharacterized protein LOC103343558 isoform X1 [K02882]
103323070: 60S ribosomal protein L19-2 [K02885]
103333996: 60S ribosomal protein L19-1 [K02885]
103322183: 60S ribosomal protein L21-1 [K02889]
103339525: 60S ribosomal protein L21-1-like [K02889]
103339625: 60S ribosomal protein L21-1 [K02889]
103331777: 60S ribosomal protein L22-3 [K02891]
103333967: 60S ribosomal protein L22-2-like [K02891]
EMB2171 (103318710): 60S ribosomal protein L23 [K02894]
103323927: 60S ribosomal protein L23 [K02894]
103322763: 60S ribosomal protein L23a-like [K02893]
RPL23AA (103332598): 60S ribosomal protein L23a [K02893]
103326717: probable ribosome biogenesis protein RLP24 [K02896]
103337433: 60S ribosomal protein L24-like [K02896]
103339763: 60S ribosomal protein L24 [K02896]
103342976: probable ribosome biogenesis protein RLP24 [K02896]
LOC103327258 (103327258): 60S ribosomal protein L26-1 [K02898]
103336684: 60S ribosomal protein L26-1-like [K02898]
103325432: 60S ribosomal protein L27-3 [K02901]
103329010: 60S ribosomal protein L27 [K02901]
103321851: 60S ribosomal protein L27a-3 [K02900]
103325319: 60S ribosomal protein L27a-2-like [K02900]
103329800: 60S ribosomal protein L27a-3-like [K02900]
103340773: 60S ribosomal protein L28-1 [K02903]
103323126: 60S ribosomal protein L29-1-like [K02905]
103323342: 60S ribosomal protein L30 [K02908]
103332973: 60S ribosomal protein L30 [K02908]
103319575: 60S ribosomal protein L31-like [K02910]
103330496: 60S ribosomal protein L31 [K02910]
103340776: 60S ribosomal protein L31 [K02910]
103325032: 60S ribosomal protein L32-1 [K02912]
103342816: 60S ribosomal protein L32-1-like [K02912]
103321582: 60S ribosomal protein L34 [K02915]
103330000: 60S ribosomal protein L34 [K02915]
103338517: 60S ribosomal protein L34-like [K02915]
103322634: 60S ribosomal protein L35-like [K02918]
103332578: 60S ribosomal protein L35 [K02918]
103332735: 60S ribosomal protein L35a-1 [K02917]
103338348: 60S ribosomal protein L35a-1 [K02917]
103333199: 60S ribosomal protein L36-3-like [K02920]
103339573: 60S ribosomal protein L36-2 [K02920]
103320169: 60S ribosomal protein L37 [K02922]
103327936: 60S ribosomal protein L37-3 [K02922]
103340959: 60S ribosomal protein L37-3-like [K02922]
103328864: 60S ribosomal protein L37a [K02921]
103331491: 60S ribosomal protein L37a [K02921]
103318817: 60S ribosomal protein L38 [K02923]
103322295: 60S ribosomal protein L38 [K02923]
103322396: 60S ribosomal protein L38 [K02923]
103339200: 60S ribosomal protein L38-like [K02923]
103320762: 60S ribosomal protein L39-1 [K02924]
103341226: 60S ribosomal protein L39 [K02924]
103333587: ubiquitin-60S ribosomal protein L40 [K02927]
103341751: ubiquitin-60S ribosomal protein L40 [K02927]
103325044: 60S ribosomal protein L44 [K02929]
103322562: 60S acidic ribosomal protein P0 [K02941]
103323571: 60S acidic ribosomal protein P3-2 [K02942]
103328599: 60S acidic ribosomal protein P1-like [K02942]
103332135: 60S acidic ribosomal protein P1 [K02942]
103333572: 60S acidic ribosomal protein P1 [K02942]
103327006: 60S acidic ribosomal protein P2B-like [K02943]
103339712: 60S acidic ribosomal protein P2B-like isoform X2 [K02943]
CP95_r001 (18681169): 16S ribosomal RNA [K01979, K26195]
CP95_r002 (18681173): 23S ribosomal RNA [K01982, K26196]
CP95_r004 (18681168): 5S ribosomal RNA [K01981]
CP95_r005 (18681171): 5S ribosomal RNA [K01981, K28351]

The pathway described above: Ribosome - Prunus mume (Japanese apricot)
KEGG pathway pmum03010
Class: Genetic Information Processing > Translation
